A KEGG organism pathway
Organism: Harmonia axyridis (harlequin ladybird) (Eukaryotes > Animals > Insects > Coleoptera)
The steps and any description are KEGG's general ones. This genome's genes are matched to them by orthology.
Only part of this genome's gene assignments is listed here.

[Genes]
  123677043: heat shock 70 kDa protein cognate 4 [K03283]
  123683448: heat shock protein 68-like [K03283]
  123687473: heat shock protein 70 A1-like [K03283]
  123687489: heat shock protein 70 A1-like [K03283]
  Bx42 (123678071): SNW domain-containing protein 1 [K06063]
  cyp33 (123674033): peptidyl-prolyl cis-trans isomerase E [K09564; EC 5.2.1.8]
  123682593: peptidyl-prolyl cis-trans isomerase-like [K09564; EC 5.2.1.8]
  123681221: peptidyl-prolyl isomerase H (cyclophilin H) [K09567; EC 5.2.1.8]
  Prp19 (123680448): pre-mRNA-processing factor 19 [K10599; EC 2.3.2.27]
  SmB (123677424): small nuclear ribonucleoprotein B and B' [K11086]
  SmD1 (123675706): small nuclear ribonucleoprotein D1 [K11087]
  SmD3 (123674885): small nuclear ribonucleoprotein D3 [K11088]
  U2A (123679824): U2 small nuclear ribonucleoprotein A' [K11092]
  snRNP-U1-70K (123672472): U1 small nuclear ribonucleoprotein 70kDa [K11093]
  snf (123673775): U2 small nuclear ribonucleoprotein B'' [K11094]
  123676701: U1 small nuclear ribonucleoprotein C [K11095]
  SmF (123678388): small nuclear ribonucleoprotein F [K11098]
  123680175: U4/U6.U5 tri-snRNP-associated protein 1 [K11984]
  123672493: U6 snRNA-associated Sm-like protein LSm2 [K12621]
  LSm3 (123683463): U6 snRNA-associated Sm-like protein LSm3 [K12622]
  123678150: U6 snRNA-associated Sm-like protein LSm4 [K12623]
  123672992: U6 snRNA-associated Sm-like protein LSm5 [K12624]
  123681259: U6 snRNA-associated Sm-like protein LSm6 [K12625]
  LSm7 (123682012): U6 snRNA-associated Sm-like protein LSm7 [K12626]
  123675504: U6 snRNA-associated Sm-like protein LSm8 [K12627]
  U4-U6-60K (123671583): U4/U6 small nuclear ribonucleoprotein PRP4 [K12662]
  Cypl (123673760): peptidyl-prolyl cis-trans isomerase-like 1 [K12733; EC 5.2.1.8]
  123670964: heterogeneous nuclear ribonucleoprotein A1/A3 [K12741]
  Prp5 (123681877): ATP-dependent RNA helicase DDX46/PRP5 [K12811; EC 5.6.2.7]
  Hel25E (123678128): ATP-dependent RNA helicase UAP56/SUB2 [K12812; EC 5.6.2.7]
  l(1)G0007 (123674174): pre-mRNA-splicing factor ATP-dependent RNA helicase DHX38/PRP16 [K12815; EC 5.6.2.6]
  123676074: pre-mRNA-processing factor 17 [K12816]
  Prp18 (123684137): pre-mRNA-splicing factor 18 [K12817]
  pea (123681158): ATP-dependent RNA helicase DHX8/PRP22 [K12818; EC 5.6.2.6]
  Dhx15 (123684003): pre-mRNA-splicing factor ATP-dependent RNA helicase DHX15/PRP43 [K12820; EC 5.6.2.6]
  Prp40 (123677164): pre-mRNA-processing factor 40 [K12821]
  123673838: RNA-binding protein 25 [K12822]
  Rm62 (123672749): ATP-dependent RNA helicase p62-like isoform X1 [K12823; EC 5.6.2.7]
  123675814: transcription elongation regulator 1 [K12824]
  Sf3a1 (123676089): splicing factor 3A subunit 1 [K12825]
  Sf3a2 (123682873): splicing factor 3A subunit 2 [K12826]
  noi (123678225): splicing factor 3A subunit 3 [K12827]
  Sf3b1 (123679693): splicing factor 3B subunit 1 [K12828]
  Sf3b2 (123674930): splicing factor 3B subunit 2 [K12829]
  Sf3b3 (123672161): splicing factor 3B subunit 3 [K12830]
  Spx (123679761): splicing factor 3B subunit 4 [K12831]
  Sf3b5 (123671388): splicing factor 3B subunit 5 [K12832]
  Sf3b6 (123681318): pre-mRNA branch site protein p14 [K12833]
  Phf5a (123680442): PHD finger-like domain-containing protein 5A [K12834]
  123682641: ATP-dependent RNA helicase DDX42 [K12835; EC 5.6.2.7]
  U2af50 (123682110): splicing factor U2AF 65 kDa subunit [K12837]
  hfp (123677033): poly(U)-binding-splicing factor PUF60 [K12838]
  Spf30 (123682384): survival of motor neuron-related-splicing factor 30 [K12839]
  Spf45 (123677998): splicing factor 45 [K12840]
  scaf6 (123680751): calcium homeostasis endoplasmic reticulum protein [K12841]
  123686504: U2-associated protein SR140 [K12842]
  Prp3 (123670951): U4/U6 small nuclear ribonucleoprotein PRP3 [K12843]
  Prp31 (123679260): U4/U6 small nuclear ribonucleoprotein PRP31 [K12844]
  ytr (123676226): U4/U6.U5 tri-snRNP-associated protein 3 [K12846]
  Usp39 (123680763): U4/U6.U5 tri-snRNP-associated protein 2 [K12847]
  123679893: U4/U6.U5 tri-snRNP component SNU23 [K12848]
  Prp38 (123671720): pre-mRNA-splicing factor 38A [K12849]
  123688912: pre-mRNA-splicing factor 38B [K12850]
  123675811: 116 kDa U5 small nuclear ribonucleoprotein component [K12852]
  l(3)72Ab (123676195): pre-mRNA-splicing helicase BRR2 [K12854; EC 5.6.2.6]
  Prp6 (123682853): pre-mRNA-processing factor 6 [K12855]
  Prp8 (123671916): pre-mRNA-processing factor 8 [K12856]
  123683494: Prp8 binding protein [K12857]
  123678142: ATP-dependent RNA helicase DDX23/PRP28 [K12858; EC 5.6.2.7]
  Dim1 (123685505): U5 snRNP protein, DIM1 family [K12859]
  Cdc5 (123675650): pre-mRNA-splicing factor CDC5/CEF1 [K12860]
  BCAS2 (123679018): pre-mRNA-splicing factor SPF27 [K12861]
  Tango4 (123684458): pleiotropic regulator 1 [K12862]
  c12.1 (123679309): protein CWC15 [K12863]
  123679258: beta-catenin-like protein 1 [K12864]
  PQBP1 (123679279): polyglutamine-binding protein 1 [K12865]
  123673168: WW domain-binding protein 11 [K12866]
  fand (123687351): pre-mRNA-splicing factor SYF1 [K12867]
  123682627: pre-mRNA-splicing factor SYF2 [K12868]
  crn (123674831): crooked neck [K12869]
  123679964: pre-mRNA-splicing factor ISY1 [K12870]
  123670594: coiled-coil domain-containing protein 12 [K12871]
  123684493: pre-mRNA-splicing factor RBM22/SLT11 [K12872]
  123683214: bud site selection protein 31 [K12873]
  123674935: intron-binding protein aquarius [K12874]
  Acn (123678515): apoptotic chromatin condensation inducer in the nucleus [K12875]
  tsu (123679044): RNA-binding protein 8A [K12876]
  mago (123688734): protein mago nashi [K12877]
  Hpr1 (123673182): THO complex subunit 1 [K12878]
  tho2 (123683799): THO complex subunit 2 [K12879]
  tex (123673695): THO complex subunit 3 [K12880]
  Ref1 (123680108): THO complex subunit 4 [K12881]
  Cbp80 (123674827): nuclear cap-binding protein subunit 1 [K12882]
  Cbp20 (123677719): nuclear cap-binding protein subunit 2 [K12883]
  HnRNP-K (123670737): heterogeneous nuclear ribonucleoprotein K [K12886]
  123675702: serine/arginine-rich splicing factor 1A-like [K12890]
  SC35 (123682404): serine/arginine-rich splicing factor 2/8 [K12891]
  123680032: serine-arginine protein 55-like isoform X1 [K12893]
  123682042: serine/arginine-rich splicing factor 7-like [K12896]
  123680990: transformer-2 protein [K12897]
  123676408: ATP-dependent RNA helicase [K13025; EC 5.6.2.7]
  SF1 (123676022): splicing factor 1 [K13095]
  caz (123680025): RNA-binding protein FUS [K13098]
  123681957: G patch domain and KOW motifs-containing protein [K13101]
  123679262: pre-mRNA-splicing factor CWC26 [K13106]
  123675232: RNA-binding motif protein, X-linked 2 [K13107]
  123672051: smad nuclear-interacting protein 1-like [K13108]
  thoc5 (123681937): THO complex subunit 5 [K13174]
  thoc6 (123679787): THO complex subunit 6 [K13175]
  thoc7 (123676455): THO complex subunit 7 [K13176]
  123679385: U5 spliceosomal RNA [K14279]
  123683524: U5 spliceosomal RNA [K14279]
  123683527: U5 spliceosomal RNA [K14279]
  123683529: U5 spliceosomal RNA [K14279]
  123683530: U5 spliceosomal RNA [K14279]
  123685516: U5 spliceosomal RNA [K14279]
  btz (123686669): protein CASC3 [K14323]
  123672603: splicing factor YJU2 [K28527]

This pathway is Spliceosome - Harmonia axyridis (harlequin ladybird).
KEGG pathway haxr03040
Class: Genetic Information Processing > Transcription
